Pectin degradation in Microbacterium paludicola

Class: Glycan metabolism. Proteins placed by automatic annotation (unreviewed entries).

Sub-pathway: 2-dehydro-3-deoxy-D-gluconate from pectin
Step 4 of 5: 5-dehydro-4-deoxy-D-glucuronate isomerase (EC 5.3.1.17). Genes: kduI (E4U02_11755, A0A4Y9FSJ7)
  5-dehydro-4-deoxy-D-glucuronate = 3-deoxy-D-glycero-2,5-hexodiulosonate [RHEA:23896]
